A KEGG organism pathway
Organism: Cygnus atratus (black swan) (Eukaryotes > Animals > Birds > Anseriformes)
Genes are placed on KEGG's reference pathway by orthology. The organism may not use every step.

Interactions and regulation (reference wiring, genes placed by orthology)
  Key: -> activation, -| inhibition, => induced expression, =| repressed expression, --- binding, -+- dissociation, ..> indirect effect, -/- lost interaction, ... state change.
  SPDYA/SPDYC -> CDK1; CDK2
  Progesterone -> PGR
  PGR -> PIK3CB group (PIK3CB, PIK3CA, PIK3CD, PIK3R3, PIK3R1, PIK3R2); MAPK8 group (MAPK8, MAPK10, MAPK9, MAPK11, MAPK12, MAPK13, MAPK14)
  GNAI2/GNAI1/GNAI3 -| ADCY1 group (ADCY1, ADCY2, ADCY3, ADCY5, ADCY6, ADCY7, ADCY8, ADCY9)
  ADCY1 group is linked to PRKACB via 3',5'-Cyclic AMP
  AURKA -> CPEB3 group (CPEB3, CPEB2, CPEB4, CPEB1) (phosphorylation)
  HSP90AA1/HSP90AB1 -> MOS
  MOS -> MAP2K1 (phosphorylation)
  MAP2K1 -> MAPK1 (phosphorylation)
  MAPK1 -> RPS6KA2 group (RPS6KA2, RPS6KA6, RPS6KA3, RPS6KA1) (phosphorylation)
  RPS6KA2 group -> BUB1 (phosphorylation)
  BUB1 ..> MAD1L1/MAD2L1/MAD2L2
  MAD1L1/MAD2L1/MAD2L2 -| FZR1
  FZR1 ..> ANAPC1 group (ANAPC1, ANAPC2, CDC27, ANAPC4, ANAPC5, CDC16, ANAPC7, CDC23, ANAPC10, CDC26, ANAPC13, ANAPC16)
  PLK1 -> CDC25B/CDC25A (phosphorylation)
  CDC25B/CDC25A -> CDK1 (dephosphorylation)
  INS -> IGF1R
  IGF1R ..> PIK3CB group; KRAS
  PIK3CB group is linked to AKT1/AKT3/AKT2 via Phosphatidylinositol-3,4,5-trisphosphate/1-Phosphatidyl-1D-myo-inositol 3,4-bisphosphate
  AKT1/AKT3/AKT2 -> PDE3B (phosphorylation)
  KRAS -> BRAF/RAF1
  IGF1 -> IGF1R
  CCNB1 --- CDK1

Genes
  PIK3CB (118247018): phosphatidylinositol 4,5-bisphosphate 3-kinase catalytic subunit beta isoform [K00922; EC 2.7.1.153]
  PIK3CA (118253156): phosphatidylinositol 4,5-bisphosphate 3-kinase catalytic subunit alpha isoform [K00922; EC 2.7.1.153]
  PIK3CD (118253338): phosphatidylinositol 4,5-bisphosphate 3-kinase catalytic subunit delta isoform [K00922; EC 2.7.1.153]
  CDK1 (118245775): cyclin-dependent kinase 1 [K02087; EC 2.7.11.22, 2.7.11.23]
  BUB1 (118257429): mitotic checkpoint serine/threonine-protein kinase BUB1 [K02178; EC 2.7.11.1]
  CDK2 (118261013): cyclin-dependent kinase 2 isoform X1 [K02206; EC 2.7.11.22]
  MAD2L1 (118250365): mitotic spindle assembly checkpoint protein MAD2A [K02537]
  CPEB3 (118245428): cytoplasmic polyadenylation element-binding protein [K02602]
  CPEB2 (118248349): cytoplasmic polyadenylation element-binding protein [K02602]
  CPEB4 (118254482): cytoplasmic polyadenylation element-binding protein [K02602]
  CPEB1 (118258153): cytoplasmic polyadenylation element-binding protein [K02602]
  PIK3R3 (118243598): phosphatidylinositol 3-kinase regulatory subunit gamma isoform X1 [K02649]
  PIK3R1 (118251494): phosphatidylinositol 3-kinase regulatory subunit alpha isoform X2 [K02649]
  PIK3R2 (118258749): phosphatidylinositol 3-kinase regulatory subunit beta [K02649]
  ANAPC1 (118257425): anaphase-promoting complex subunit 1 isoform X1 [K03348]
  ANAPC2 (118257054): anaphase-promoting complex subunit 2 [K03349]
  CDC27 (118258891): cell division cycle protein 27 homolog isoform X2 [K03350]
  ANAPC4 (118248432): anaphase-promoting complex subunit 4 isoform X2 [K03351]
  ANAPC5 (118257238): anaphase-promoting complex subunit 5 isoform X1 [K03352]
  CDC16 (118257483): cell division cycle protein 16 homolog isoform X1 [K03353]
  ANAPC7 (118257250): anaphase-promoting complex subunit 7 isoform X1 [K03354]
  CDC23 (118254858): cell division cycle protein 23 homolog [K03355]
  ANAPC10 (118249462): anaphase-promoting complex subunit 10 isoform X1 [K03357]
  CDC26 (118257092): anaphase-promoting complex subunit CDC26 [K03359]
  FZR1 (118259007): fizzy-related protein homolog [K03364]
  HSP90AA1 (118250314): heat shock protein HSP 90-alpha [K04079]
  HSP90AB1 (118252736): heat shock protein HSP 90-beta [K04079]
  PRKACB (118243752): cAMP-dependent protein kinase catalytic subunit beta isoform X2 [K04345; EC 2.7.11.11]
  BRAF (118259202): serine/threonine-protein kinase B-raf [K04365; EC 2.7.11.1]
  RAF1 (118253692): RAF proto-oncogene serine/threonine-protein kinase isoform X1 [K04366; EC 2.7.11.1]
  MOS (118251269): proto-oncogene serine/threonine-protein kinase mos [K04367; EC 2.7.11.1]
  MAP2K1 (118252022): dual specificity mitogen-activated protein kinase kinase 1 [K04368; EC 2.7.12.2]
  MAPK1 (118252877): mitogen-activated protein kinase 1 [K04371; EC 2.7.11.24]
  RPS6KA2 (118244201): ribosomal protein S6 kinase alpha-2 isoform X1 [K04373; EC 2.7.11.1]
  RPS6KA6 (118245516): ribosomal protein S6 kinase alpha-6 isoform X1 [K04373; EC 2.7.11.1]
  RPS6KA3 (118245696): ribosomal protein S6 kinase alpha-3 isoform X1 [K04373; EC 2.7.11.1]
  RPS6KA1 (118255812): ribosomal protein S6 kinase alpha-1 isoform X2 [K04373; EC 2.7.11.1]
  MAPK8 (118243928): mitogen-activated protein kinase 8 isoform X1 [K04440; EC 2.7.11.24]
  MAPK10 (118248962): mitogen-activated protein kinase 10 isoform X1 [K04440; EC 2.7.11.24]
  MAPK9 (118254865): mitogen-activated protein kinase 9 isoform X1 [K04440; EC 2.7.11.24]
  MAPK11 (118254235): mitogen-activated protein kinase 11 isoform X1 [K04441; EC 2.7.11.24]
  MAPK12 (118254236): mitogen-activated protein kinase 12 isoform X1 [K04441; EC 2.7.11.24]
  MAPK13 (118255378): mitogen-activated protein kinase 13 [K04441; EC 2.7.11.24]
  MAPK14 (118255379): mitogen-activated protein kinase 14 isoform X1 [K04441; EC 2.7.11.24]
  AKT1 (118250209): RAC-alpha serine/threonine-protein kinase [K04456; EC 2.7.11.1]
  AKT3 (118256722): RAC-gamma serine/threonine-protein kinase isoform X1 [K04456; EC 2.7.11.1]
  AKT2 (118261257): LOW QUALITY PROTEIN: RAC-beta serine/threonine-protein kinase [K04456; EC 2.7.11.1]
  INS (118244761): insulin [K04526]
  GNAI2 (118248041): guanine nucleotide-binding protein G(i) subunit alpha-2 [K04630]
  GNAI1 (118249458): guanine nucleotide-binding protein G(i) subunit alpha-1 [K04630]
  GNAI3 (118259517): guanine nucleotide-binding protein G(i) subunit alpha-3 [K04630]
  IGF1R (118251997): insulin-like growth factor 1 receptor isoform X1 [K05087; EC 2.7.10.1]
  IGF1 (118256041): insulin-like growth factor I isoform X1 [K05459]
  CDC25B (118261102): LOW QUALITY PROTEIN: M-phase inducer phosphatase 2 [K05866; EC 3.1.3.48]
  CCNB1 (118251456): G2/mitotic-specific cyclin-B1 isoform X1 [K05868]
  CCNA1 (118246070): cyclin-A1 [K06627]
  CCNA2 (118250404): cyclin-A2 [K06627]
  PLK1 (118256462): serine/threonine-protein kinase PLK1 [K06631; EC 2.7.11.21]
  CDC25A (118251873): M-phase inducer phosphatase 1 [K06645; EC 3.1.3.48]
  MAD1L1 (118249369): mitotic spindle assembly checkpoint protein MAD1 [K06679]
  KRAS (118245139): GTPase KRas isoform X1 [K07827]
  ADCY1 (118249703): adenylate cyclase type 1 [K08041; EC 4.6.1.1]
  ADCY2 (118251040): adenylate cyclase type 2 isoform X1 [K08042; EC 4.6.1.1]
  ADCY3 (118256582): adenylate cyclase type 3 isoform X1 [K08043; EC 4.6.1.1]
  ADCY5 (118243131): adenylate cyclase type 5 [K08045; EC 4.6.1.1]
  ADCY6 (118261359): LOW QUALITY PROTEIN: adenylate cyclase type 6 [K08046; EC 4.6.1.1]
  ADCY7 (118246350): adenylate cyclase type 7 isoform X1 [K08047; EC 4.6.1.1]
  ADCY8 (118252699): adenylate cyclase type 8 [K08048; EC 4.6.1.1]
  ADCY9 (118249301): adenylate cyclase type 9 isoform X1 [K08049; EC 4.6.1.1]
  PGR (118245900): progesterone receptor [K08556]
  SPDYA (118256558): speedy [K08694]
  SPDYC (118261401): speedy [K08694]
  STK10 (118254527): serine/threonine-protein kinase 10 [K08837; EC 2.7.11.1]
  AURKA (118248998): aurora kinase A [K11481; EC 2.7.11.1]
  ANAPC13 (118247079): anaphase-promoting complex subunit 13 [K12456]
  PDE3B (118249770): cGMP-inhibited 3',5'-cyclic phosphodiesterase 3B isoform X1 [K13296; EC 3.1.4.17]
  MAD2L2 (118253383): mitotic spindle assembly checkpoint protein MAD2B [K13728]
  CCNB2 (118251724): G2/mitotic-specific cyclin-B2 [K21770]
  CCNB3 (118245581): G2/mitotic-specific cyclin-B3 [K21771]
  ANAPC16 (118243504): anaphase-promoting complex subunit 16 isoform X1 [K25229]

The pathway described above: Progesterone-mediated oocyte maturation - Cygnus atratus (black swan)
KEGG pathway cata04914
Class: Organismal Systems > Endocrine system
